One subsystem of 366616.6 (emmamglass/ProbioticsAndWomensHealth), a genome-scale metabolic model of Haematobacter missouriensis: 24 reactions and 26 genes.
The model file names no subsystems; reactions are grouped by the subsystem or pathway that their identifiers have in BiGG, VMH, KEGG or MetaCyc, so a group may be only a fragment of its pathway.
The model names genes by KEGG entries, such as hml:HmaOT1_18295. These are probably homologs, not this organism's own genes.

- ps_BS + H+ <-> Phosphatidylethanolamine + CO2 in the cytosol. Phsophatidyl-L-serine carboxy-lyase (EC 4.1.1.65), encoded by hml:HmaOT1_18295 or lst:LSS_02669 or lwl:FHG68_12300.
- H2O + Phosphatidylethanolamine <-> H+ + Aminoethanol + 1,2-diacyl-sn-glycerol 3-phosphate in the cytosol. Phosphatidylethanolamine phosphatidohydrolase (EC 3.1.4.4), encoded by ppul:RO07_21795 or pve:UC34_13150.
- Aminoethanol -> NH3 + Acetaldehyde in the cytosol. Ethanolamine Ammonia-Lyase (Acetaldehyde-Forming) (EC 4.3.1.7), encoded by hml:HmaOT1_08595 or hml:HmaOT1_08600.
- CTP + 1,2-diacyl-sn-glycerol 3-phosphate <-> CDP-diacylglycerol + PPi in the cytosol. CTP:phosphatidate cytidyltransferase (EC 2.7.7.41), encoded by hml:HmaOT1_06510.
- CDP-diacylglycerol + Phosphatidylglycerol <-> Cardiolipin + CMP + H+ in the cytosol. Cdp-Diacylglycerol:Phosphatidylglycerol 3-Phosphatidyltransferase (EC 2.7.8.-), encoded by hml:HmaOT1_03685.
- 2 Phosphatidylglycerol <-> Cardiolipin + Glycerol in the cytosol. cardiolipin synthase (EC 2.7.8.-), encoded by rpon:G3256_03610 or xph:XppCFBP6546_13635 or amim:MIM_c28330 or rot:FIV09_06385 or hml:HmaOT1_04830.
- Choline + CDP-diacylglycerol <-> CMP + H+ + Lecithin in the cytosol. CDP-diacylglycerol:choline O-phosphatidyltransferase (EC 2.7.8.24), encoded by hml:HmaOT1_03015.
- Lecithin + H2O <-> H+ + Choline + 1,2-diacyl-sn-glycerol 3-phosphate in the cytosol. Phosphatidylcholine phosphatidohydrolase (EC 3.1.4.4), encoded by ppul:RO07_21795 or pve:UC34_13150.
- Phosphatidyl-N-dimethylethanolamine + S-Adenosyl-L-methionine <-> S-Adenosyl-homocysteine + H+ + Lecithin in the cytosol. S-Adenosyl-L-Methionine:Phosphatidyl-N-Dimethylethanolamine N-Methyltransferase (EC 2.1.1.71), encoded by hml:HmaOT1_18305.
- S-Adenosyl-L-methionine + Phosphatidylethanolamine <-> Phosphatidyl-N-methylethanolamine + S-Adenosyl-homocysteine + H+ in the cytosol. S-Adenosyl-L-methionine:phosphatidylethanolamine N-methyltransferase (EC 2.1.1.17), encoded by hml:HmaOT1_18305.
- S-Adenosyl-L-methionine + Phosphatidyl-N-methylethanolamine <-> S-Adenosyl-homocysteine + H+ + Phosphatidyl-N-dimethylethanolamine in the cytosol. Phosphatidyl-N-Methylethanolamine N-Methyltransferase (EC 2.1.1.71), encoded by hml:HmaOT1_18305.
- Phosphocholine + S-Adenosyl-homocysteine + H+ -> S-Adenosyl-L-methionine + Phosphodimethylethanolamine in the cytosol. S-Adenosyl-L-Methionine:Phosphodimethylethanolamine N-Methyltransferase (EC 2.1.1.103), encoded by plh:VT85_04350.
- N-Methylethanolamine phosphate + S-Adenosyl-L-methionine -> Phosphodimethylethanolamine + S-Adenosyl-homocysteine + H+ in the cytosol. S-Adenosyl-L-Methionine:Methylethanolamine Phosphate N-Methyltransferase (EC 2.1.1.103), encoded by plh:VT85_04350.
- Phosphoethanolamine + S-Adenosyl-L-methionine <-> S-Adenosyl-homocysteine + H+ + N-Methylethanolamine phosphate in the cytosol. Phosphoethanolamine N-methyltransferase (EC 2.1.1.103), encoded by plh:VT85_04350.
- L-1-Lysophosphatidylethanolamine + H2O <-> Carboxylic acid + H+ + Glycerophosphoethanolamine in the cytosol. L-2-Lysophosphatidylethanolamine aldehydohydrolase (EC 3.1.1.5), encoded by rhg:EXZ61_03770.
- L-2-Lysophosphatidylethanolamine + H2O <-> Carboxylic acid + H+ + Glycerophosphoethanolamine in the cytosol. 1-Acyl-sn-glycero-3-phosphoethanolamine aldehydohydrolase (EC 3.1.1.5), encoded by rhg:EXZ61_03770.
- 2-Lysolecithin + H2O <-> Carboxylic acid + H+ + Glycerophosphocholine in the cytosol. 2-Lysophosphatidylcholine Acylhydrolase (EC 3.1.1.5), encoded by rhg:EXZ61_03770.
- Glycerophosphocholine + H2O -> Choline + H+ + Glycerol-3-phosphate in the cytosol. Sn-Glycero-3-Phosphocholine Glycerophosphohydrolase (EC 3.1.4.2, 3.1.4.46), encoded by shy:SHJG_1698 or hml:HmaOT1_16020 or glp:Glo7428_3320 or pseb:EOK75_04760.
- Glycerol-3-phosphate + FAD <-> Glycerone-phosphate + FADH2 in the cytosol. RXN-6841 (EC 1.1.5.3, 1.1.99.5), encoded by hml:HmaOT1_19110 or crs:FQB35_11585.
- NAD + Glycerol-3-phosphate <-> NADH + H+ + Glycerone-phosphate in the cytosol. 1.1.1.8-RXN (EC 1.1.1.94), encoded by hml:HmaOT1_12725.
- NADP + Glycerol-3-phosphate <-> NADPH + H+ + Glycerone-phosphate in the cytosol. Glycerol-3-Phosphate Dehydrogenase (Nad(P)+)-(Nadp) (EC 1.1.1.94), encoded by hml:HmaOT1_12725.
- 3-Lysolecithin + H2O <-> H+ + Glycerophosphocholine + Fatty acid in the cytosol. 2-Acyl-sn-glycero-3-phosphocholine acylhydrolase (EC 3.1.1.5), encoded by rhg:EXZ61_03770.
- Glycerophosphoethanolamine + H2O -> Aminoethanol + H+ + Glycerol-3-phosphate in the cytosol. Glycerophosphodiester phosphodiesterase (Glycerophosphoethanolamine) (EC 3.1.4.2, 3.1.4.46), encoded by shy:SHJG_1698 or hml:HmaOT1_16020 or glp:Glo7428_3320 or pseb:EOK75_04760.
- Phosphatidylglycerophosphate + H2O <-> Phosphate + Phosphatidylglycerol in the cytosol. Phosphatidylglycerophosphate phosphohydrolase (EC 3.1.3.27), encoded by hml:HmaOT1_08340.

Subsystem: Glycerophospholipid metabolism